Organism: Halogranum amylolyticum. Proteins placed by automatic annotation (unreviewed entries).

Member: purine-nucleoside phosphorylase (EC 2.4.2.1). Genes: SAMN04487948_102411 (A0A1H8PNV9)
  a purine D-ribonucleoside + phosphate = a purine nucleobase + alpha-D-ribose 1-phosphate [RHEA:19805]

Pathway: purine nucleoside salvage (purine metabolism) in Halogranum amylolyticum.
